Organism: Rhodotorula toruloides. Proteins placed by automatic annotation (unreviewed entries).

Member. Genes: FGENESH: predicted gene_8.506 (BN2166_0046510, A0A0K3CK53)
  ATP + H2O = ADP + phosphate + H(+) [RHEA:13065]

Pathway: protoheme biosynthesis (porphyrin-containing compound metabolism) in Rhodotorula toruloides.
